Organism: Robinsoniella peoriensis. Proteins placed by automatic annotation (unreviewed entries).

Member: acyl phosphate:glycerol-3-phosphate acyltransferase (EC 2.3.1.275). Genes: plsY (DSM106044_02602, A0A4U8Q851)
  an acyl phosphate + sn-glycerol 3-phosphate = a 1-acyl-sn-glycero-3-phosphate + phosphate [RHEA:34075]
Member: phosphate acyltransferase (EC 2.3.1.274). Genes: plsX (DSM106044_02574, A0A4U8QFI5)
  a fatty acyl-[ACP] + phosphate = an acyl phosphate + holo-[ACP] [RHEA:42292]

Pathway: phospholipid metabolism (lipid metabolism) in Robinsoniella peoriensis.
